Terpenoid backbone biosynthesis in Mycobacterium sherrisii
Subsystem of 243061.5 (emmamglass/ProbioticsAndWomensHealth), a genome-scale metabolic model of Mycobacterium sherrisii. It holds 18 reactions and 13 genes.
The model file names no subsystems; reactions are grouped by the subsystem or pathway that their identifiers have in BiGG, VMH, KEGG or MetaCyc, so a group may be only a fragment of its pathway.
The model names genes by KEGG entries, such as mmal:CKJ54_16805. These are probably homologs, not this organism's own genes.

1. (E)-4-hydroxy-3-methylbut-2-en-1-yl-diphosphate:oxidized ferredoxin (rxn32619_c), EC 1.17.7.1
   2-C-methyl-D-erythritol2-4-cyclodiphosphate + 2 H+ + 2 Reducedferredoxin <-> 1-Hydroxy-2-methyl-2-butenyl 4-diphosphate + H2O + 2 Oxidizedferredoxin  (cytosol)
   Genes: mmal:CKJ54_16805

2. (E)-4-hydroxy-3-methylbut-2-en-1-yl diphosphate reductase (rxn26481_c), EC 1.17.1.2
   NADH + H+ + 1-Hydroxy-2-methyl-2-butenyl 4-diphosphate -> DMAPP + H2O + NAD  (cytosol)
   Genes: mtho:MOTHE_c13140 or mfj:MFLOJ_47490

3. (2E,6E)-farnesyl diphosphate synthetase (rxn38135_c), EC 2.5.1.1
   Isopentenyldiphosphate + DMAPP -> PPi + H+ + Geranyldiphosphate  (cytosol)
   Genes: mshg:MSG_01541 or mfj:MFLOJ_01520

4. Z-farnesyl diphosphate synthase (rxn14126_c), EC 2.5.1.68
   Geranyldiphosphate + Isopentenyldiphosphate -> (2Z,6E)-Farnesyl diphosphate + PPi + H+  (cytosol)
   Genes: mfj:MFLOJ_47280

5. (2Z,6E)-farnesyl-diphosphate:isopentenyl-diphosphate farnesylcistransferase (adding 7 isopentenyl units) (rxn16106_c), EC 2.5.1.86
   7 Isopentenyldiphosphate + (2Z,6E)-Farnesyl diphosphate -> (2Z,6Z,10Z,14Z,18Z,22Z,26Z,30Z,34E)-Decaprenyl diphosphate + 7 PPi + 7 H+  (cytosol)
   Genes: mfj:MFLOJ_53690

6. (2E,6E)-farnesyl diphosphate synthase (rxn38104_c), EC 2.5.1.10
   Isopentenyldiphosphate + Geranyldiphosphate -> PPi + H+ + Farnesyldiphosphate  (cytosol)
   Genes: mshg:MSG_01541 or mfj:MFLOJ_01520

7. Heppp Synthase (rxn29019_c), EC 2.5.1.30
   4 Isopentenyldiphosphate + Farnesyldiphosphate -> all-trans-Heptaprenyl diphosphate + 4 PPi + 4 H+  (cytosol)
   Genes: mfj:MFLOJ_26800

8. Trans,Trans-Farnesyl-Diphosphate:Isopentenyl-Diphosphate Farnesyltranstransferase (rxn38099_c), EC 2.5.1.29
   Isopentenyldiphosphate + Farnesyldiphosphate -> PPi + H+ + Geranylgeranyl diphosphate  (cytosol)
   Genes: mshg:MSG_01541 or mfj:MFLOJ_01520

9. Undecaprenyl diphosphate synthase (rxn09345_c), EC 2.5.1.31
   8 Isopentenyldiphosphate + Farnesyldiphosphate -> 8 PPi + 8 H+ + Bactoprenyl diphosphate  (cytosol)

10. Isopentenylpyrophosphate Isomerase (rxn19936_c), EC 5.3.3.2
   Isopentenyldiphosphate <-> DMAPP  (cytosol)
   Genes: mshg:MSG_01531

11. (E)-4-hydroxy-3-methylbut-2-en-1-yl diphosphate reductase (rxn19956_c), EC 1.17.1.2
   NADPH + H+ + 1-Hydroxy-2-methyl-2-butenyl 4-diphosphate -> H2O + NADP + Isopentenyldiphosphate  (cytosol)
   Genes: mtho:MOTHE_c13140 or mfj:MFLOJ_47490

12. Isopentenyl Phosphate Kinase (rxn20839_c), EC 2.7.4.-, 2.7.4.26
   Isopentenyl phosphate + ATP + H+ <-> ADP + Isopentenyldiphosphate  (cytosol)

13. Cdp-Me Kinase (rxn27525_c), EC 2.7.1.148
   4--cytidine5-diphospho-2-C-methyl-D-erythritol + ATP <-> 2-phospho-4--cytidine5-diphospho-2-C-methyl-D-erythritol + ADP + H+  (cytosol)
   Genes: mfj:MFLOJ_46650

14. 2-C-methyl-D-erythritol 2,4-cyclodiphosphate synthase (rxn28646_c), EC 4.6.1.12
   CMP + 2-C-methyl-D-erythritol2-4-cyclodiphosphate -> 2-phospho-4--cytidine5-diphospho-2-C-methyl-D-erythritol  (cytosol)
   Genes: mshg:MSG_04580

15. 1-Deoxy-D-xylulose-5-phosphate isomeroreductase (rxn19646_c), EC 1.1.1.267
   2-C-methyl-D-erythritol4-phosphate + NADP <-> NADPH + H+ + 1-deoxy-D-xylulose5-phosphate  (cytosol)
   Genes: mfj:MFLOJ_16060

16. Protein-S Isoprenylcysteine O-Methyltransferase (rxn33099_c), EC 2.1.1.100
   Protein C-terminal S-farnesyl-L-cysteine + S-Adenosyl-L-methionine <-> Protein C-terminal S-farnesyl-L-cysteine methyl ester + S-Adenosyl-homocysteine  (cytosol)
   Genes: xtn:FD63_00170

17. ATP:(R)-mevalonate 5-phosphotransferase (rxn01607_c), EC 2.7.1.36
   Mevalonic acid + ATP <-> 5-phosphomevalonate + ADP + H+  (cytosol)

18. (R)-Mevalonate:NADP+ oxidoreductase (CoA acylating) (rxn01501_c), EC 1.1.1.34
   2 NADP + CoA + Mevalonic acid <-> 2 NADPH + 2 H+ + HMG-CoA  (cytosol)